Organism: Umboniibacter marinipuniceus. Proteins placed by automatic annotation (unreviewed entries).

Sub-pathway: sulfite from sulfate
Step 1 of 3: sulfate adenylyltransferase (EC 2.7.7.4). Genes: cysD (DFR27_1970, A0A3M0A7K8), cysN (DFR27_1969, A0A3M0A9L5)
  sulfate + ATP + H(+) = adenosine 5'-phosphosulfate + diphosphate [RHEA:18133]
Step 2 of 3: adenylyl-sulfate kinase (EC 2.7.1.25). Genes: cysC (DFR27_1968, A0A3M0A4I3)
  adenosine 5'-phosphosulfate + ATP = 3'-phosphoadenylyl sulfate + ADP + H(+) [RHEA:24152]

Pathway: hydrogen sulfide biosynthesis (sulfur metabolism) in Umboniibacter marinipuniceus.
